Organism: Staphylococcus haemolyticus JCSC1435, genome GCF_000009865.1 (Bacilli); 4 of 6 orthologous groups of one pathway present.

- PpsA, Phosphoenolpyruvate synthase/pyruvate phosphate dikinase (COG0574; EC 2.7.9.1;EC 2.7.9.2): SH_RS02045 (WP_011274767.1, 875 aa)
- PckA, Phosphoenolpyruvate carboxykinase, ATP-dependent (COG1866; EC 4.1.1.49): SH_RS05565 (WP_011275438.1, 530 aa)
- FbpC, Fructose-1,6-bisphosphatase (COG3855; EC 3.1.3.11): SH_RS02575 (WP_011274884.1, 654 aa)
- SuhB, Archaeal fructose-1,6-bisphosphatase (COG0483; EC 3.1.3.11): SH_RS03475 (WP_011275070.1, 262 aa), SH_RS09000 (WP_011276121.1, 271 aa), SH_RS12775 (WP_011276879.1, 257 aa)
Not found in this genome: PckG (COG1274), Fbp (COG0158)

Pathway or system: Gluconeogenesis.
